Phosphatidylglycerol biosynthesis in Lachnobacterium bovis DSM 14045

Class: Phospholipid metabolism. Proteins placed by automatic annotation (unreviewed entries).

Sub-pathway: phosphatidylglycerol from CDP-diacylglycerol
Step 1 of 2: CDP-diacylglycerol--glycerol-3-phosphate 1-phosphatidyltransferase (EC 2.7.8.5). Genes: SAMN02910414_00295 (A0A1H3FNI1)
  a CDP-1,2-diacyl-sn-glycerol + sn-glycerol 3-phosphate = a 1,2-diacyl-sn-glycero-3-phospho-(1'-sn-glycero-3'-phosphate) + CMP + H(+) [RHEA:12593]
